MapMan bin: Protein homeostasis > ubiquitin-proteasome system > ubiquitin-fold protein conjugation > Cullin-based ubiquitylation complexes > CUL4-DDB1 E3 ubiquitin ligase complexes > COP10-DET1 module > E2 conjugating enzyme variant component COP10
Species: Utricularia gibba
Database: MapMan bin assignment (PLAZA 5.0)
Identifier: 19.2.2.8.3.3.1
Parent bin: Protein homeostasis > ubiquitin-proteasome system > ubiquitin-fold protein conjugation > Cullin-based ubiquitylation complexes > CUL4-DDB1 E3 ubiquitin ligase complexes > COP10-DET1 module

Genes assigned to this bin (1):
- unitig_60.g25603
